Organism: Brucella melitensis bv. 1 16M, genome GCF_000007125.1 (Alphaproteobacteria); 11 of 12 orthologous groups of one pathway present.

- ModA, ABC-type molybdate transport system, periplasmic component (COG0725): BME_RS10225 (WP_004681258.1, 251 aa)
- ModB, ABC-type molybdate transport system, permease component (COG4149): BME_RS10220 (WP_002966489.1, 228 aa)
- ModC, ABC-type molybdate transport system, ATPase component (COG4148): BME_RS10215 (WP_004681262.1, 359 aa)
- MoaA, GTP 3',8-cyclase MoaA (COG2896; EC 4.1.99.22): BME_RS05100 (WP_004683730.1, 344 aa)
- MoaC, Molybdenum cofactor biosynthesis enzyme MoaC (COG0315; EC 4.6.1.17): BME_RS04205 (WP_004683848.1, 165 aa)
- MoaE, Molybdopterin synthase catalytic subunit MoaE (COG0314; EC 2.8.1.12): BME_RS06315 (WP_002963838.1, 163 aa)
- MoaD, Molybdopterin synthase sulfur carrier subunit MoaD (COG1977; EC 2.8.1.12): BME_RS06310 (WP_002963839.1, 85 aa)
- MobA, Molybdopterin-guanine dinucleotide biosynthesis protein A (COG0746; EC 2.7.7.77): BME_RS05105 (WP_004683729.1, 221 aa)
- ThiF, Molybdopterin biosynthesis adenylyltransferase (COG0476; EC 2.7.7.80): BME_RS09600 (WP_002965251.1, 260 aa)
- MoeA, Molybdopterin Mo-transferase (COG0303; EC 2.10.1.1): BME_RS04200 (WP_004683850.1, 404 aa), BME_RS09425 (WP_005970297.1, 321 aa)
- MoaB, Molybdopterin adenylyltransferase MoaB/MogA (COG0521; EC 2.7.7.75): BME_RS13970 (WP_002966133.1, 172 aa)
Not found in this genome: MobB (COG1763)

Pathway or system: Molybdopterin biosynthesis.
